Transport, Outer Membrane in Corynebacterium riegelii PUDD 83A45
Subsystem of EMBL GEMs Corynebacterium riegelii PUDD 83A45, a genome-scale metabolic model of Corynebacterium riegelii PUDD 83A45. It holds 11 reactions.
The model file names no subsystems; reactions are grouped by the subsystem or pathway that their identifiers have in BiGG, VMH, KEGG or MetaCyc, so a group may be only a fragment of its pathway.

- 4-Hydroxybenzoate [extracellular space] <-> 4-Hydroxybenzoate [periplasm]. 4-Hydroxybenzoate transport (extracellular), no gene assigned.
- Benzoate [extracellular space] <-> Benzoate [periplasm]. Benzoate transport via diffusion (extracellular to periplasm), no gene assigned.
- Catechol [extracellular space] <-> Catechol [periplasm]. Catechol transport via diffusion  extracellular to periplasm, no gene assigned.
- Dodecanoate (n-C12:0) [extracellular space] -> Dodecanoate (n-C12:0) [periplasm]. Fatty acid (dodecanoate) transport via facilitated irreversible diffusion (extracellular to periplasm), no gene assigned.
- Fe-enterobactin [extracellular space] + H+ [periplasm] -> H+ [cytosol] + Fe-enterobactin [periplasm]. Fe-enterobactin transport via ton system (extracellular), no gene assigned.
- Hexadecanoate (n-C16:0) [extracellular space] -> Hexadecanoate (n-C16:0) [periplasm]. Hexadecanoate transport via facilitated irreversible diffusion (extracellular to periplasm), no gene assigned.
- 4-Hydroxyphenylacetate [extracellular space] <-> 4-Hydroxyphenylacetate [periplasm]. 4-hydroxyphenylacetate transport via diffusion (extracellular to periplasm), no gene assigned.
- Octadecenoate (n-C18:1) [extracellular space] -> Octadecenoate (n-C18:1) [periplasm]. Octadecenoate (n-C18:1) transport via facilitated irreversible diffusion (extracellular to periplasm), no gene assigned.
- Oxalate [extracellular space] <-> Oxalate [periplasm]. Oxalate:Formate antiporter (extracellular to periplasm), no gene assigned.
- Protoheme [periplasm] -> Protoheme [extracellular space]. Protoheme transport irreversible out via diffusion (periplasm to extracellular), no gene assigned.
- H+ [periplasm] + Salmochelin-S4-Fe-III [extracellular space] -> H+ [cytosol] + Salmochelin-S4-Fe-III [periplasm]. Salmochelin S4 Fe III transport via ton system extracellular, no gene assigned.